Hydrogen sulfide biosynthesis in Formosa sediminum

Class: Sulfur metabolism. Proteins placed by automatic annotation (unreviewed entries).

Sub-pathway: sulfite from sulfate
Step 2 of 3: adenylyl-sulfate kinase (EC 2.7.1.25). Genes: cysC (FNB79_04270, A0A516GNW4)
  adenosine 5'-phosphosulfate + ATP = 3'-phosphoadenylyl sulfate + ADP + H(+) [RHEA:24152]
